A KEGG organism pathway
Organism: Humulus lupulus (common hop) (Eukaryotes > Plants > Eudicots > Hemp family)
Genes are placed on KEGG's reference pathway by orthology. The organism may not use every step.
Only part of this genome's gene assignments is listed here.

[Reactions]
(4Z,7Z,10Z,13Z,16Z,19Z)-Docosahexaenoyl-CoA => (4Z,7Z,10Z,13Z,16Z,19Z)-Docosahexaenoic acid. (4Z,7Z,10Z,13Z,16Z,19Z)-Docosahexaenoyl-CoA + H2O <=> CoA + (4Z,7Z,10Z,13Z,16Z,19Z)-Docosahexaenoic acid (R08180, EC 3.1.2.2). Catalysed by acyl-coenzyme A thioesterase 1/2/4: 133796708.
Palmitoyl-CoA => Hexadecanoic acid. Palmitoyl-CoA + H2O <=> CoA + Hexadecanoic acid (R01274, EC 3.1.2.2). Catalysed by acyl-coenzyme A thioesterase 1/2/4: 133796708.
3-Hydroxyoctadecanoyl-CoA => (2E)-Octadecenoyl-CoA. 3-Hydroxyoctadecanoyl-CoA <=> (2E)-Octadecenoyl-CoA + H2O (R07760, EC 4.2.1.134). Catalysed by very-long-chain (3R)-3-hydroxyacyl-CoA dehydratase: 133806234.
NADPH + H+ + (2E)-Octadecenoyl-CoA => Stearoyl-CoA. (2E)-Octadecenoyl-CoA + NADPH + H+ <=> Stearoyl-CoA + NADP+ (R07761, EC 1.3.1.93). Catalysed by very-long-chain enoyl-CoA reductase: 133802485.
Oleoyl-CoA => (9Z)-Octadecenoic acid. Oleoyl-CoA + H2O <=> CoA + (9Z)-Octadecenoic acid (R08176, EC 3.1.2.2). Catalysed by acyl-coenzyme A thioesterase 1/2/4: 133796708.
gamma-Linolenoyl-CoA => (6Z,9Z,12Z)-Octadecatrienoic acid. gamma-Linolenoyl-CoA + H2O <=> CoA + (6Z,9Z,12Z)-Octadecatrienoic acid (R08181, EC 3.1.2.2). Catalysed by acyl-coenzyme A thioesterase 1/2/4: 133796708.
Linoleoyl-CoA => Linoleate. Linoleoyl-CoA + H2O <=> CoA + Linoleate (R08177, EC 3.1.2.2). Catalysed by acyl-coenzyme A thioesterase 1/2/4: 133796708.
(9Z,12Z,15Z)-Octadecatrienoyl-CoA => (9Z,12Z,15Z)-Octadecatrienoic acid. (9Z,12Z,15Z)-Octadecatrienoyl-CoA + H2O <=> CoA + (9Z,12Z,15Z)-Octadecatrienoic acid (R08178, EC 3.1.2.2). Catalysed by acyl-coenzyme A thioesterase 1/2/4: 133796708.
Stearoyl-CoA => Octadecanoic acid. Stearoyl-CoA + H2O <=> CoA + Octadecanoic acid (R08174, EC 3.1.2.2). Catalysed by acyl-coenzyme A thioesterase 1/2/4: 133796708.
Eicosanoyl-CoA => Icosanoic acid. Eicosanoyl-CoA + H2O <=> CoA + Icosanoic acid (R08175, EC 3.1.2.2). Catalysed by acyl-coenzyme A thioesterase 1/2/4: 133796708.
(5Z,8Z,11Z,14Z,17Z)-Icosapentaenoyl-CoA => (5Z,8Z,11Z,14Z,17Z)-Icosapentaenoic acid. (5Z,8Z,11Z,14Z,17Z)-Icosapentaenoyl-CoA + H2O <=> CoA + (5Z,8Z,11Z,14Z,17Z)-Icosapentaenoic acid (R08179, EC 3.1.2.2). Catalysed by acyl-coenzyme A thioesterase 1/2/4: 133796708.
8,11,14-Eicosatrienoyl-CoA => Dihomo-gamma-linolenate. 8,11,14-Eicosatrienoyl-CoA + H2O <=> CoA + Dihomo-gamma-linolenate (R08182, EC 3.1.2.2). Catalysed by acyl-coenzyme A thioesterase 1/2/4: 133796708.
Arachidonyl-CoA => Arachidonate. Arachidonyl-CoA + H2O <=> CoA + Arachidonate (R08183, EC 3.1.2.2). Catalysed by acyl-coenzyme A thioesterase 1/2/4: 133796708.

This pathway is Biosynthesis of unsaturated fatty acids - Humulus lupulus (common hop).
KEGG pathway hlp01040
Class: Metabolism > Lipid metabolism
